Organism: Humitalea rosea. Proteins placed by automatic annotation (unreviewed entries).

Member: acyl phosphate:glycerol-3-phosphate acyltransferase (EC 2.3.1.275). Genes: plsY (C8P66_10638, A0A2W7IMH3)
  an acyl phosphate + sn-glycerol 3-phosphate = a 1-acyl-sn-glycero-3-phosphate + phosphate [RHEA:34075]
Member: phosphate acyltransferase (EC 2.3.1.274). Genes: plsX (C8P66_101205, A0A2W7IU56)
  a fatty acyl-[ACP] + phosphate = an acyl phosphate + holo-[ACP] [RHEA:42292]

Pathway: phospholipid metabolism (lipid metabolism) in Humitalea rosea.
